L-threonine degradation via oxydo-reductase pathway in Agromyces mariniharenae

Class: Amino-acid degradation. Proteins placed by automatic annotation (unreviewed entries).

Sub-pathway: glycine from L-threonine
Step 2 of 2: glycine C-acetyltransferase (EC 2.3.1.29). Genes: kbl (FYC51_07280, A0A5S4V3A0)
  glycine + acetyl-CoA = (2S)-2-amino-3-oxobutanoate + CoA [RHEA:20736]
